Organism: Flavobacterium flevense. Proteins placed by automatic annotation (unreviewed entries).

Member: thymidylate synthase (EC 2.1.1.45). Genes: thyA (FFL01_05870, A0A4Y4AS18)
  dUMP + (6R)-5,10-methylene-5,6,7,8-tetrahydrofolate = 7,8-dihydrofolate + dTMP [RHEA:12104]

Pathway: dTTP biosynthesis (pyrimidine metabolism) in Flavobacterium flevense.
